Organism: Deinococcus irradiatisoli. Proteins placed by automatic annotation (unreviewed entries).

Sub-pathway: 1-deoxy-D-xylulose 5-phosphate from D-glyceraldehyde 3-phosphate and pyruvate
Step 1 of 1: 1-deoxy-D-xylulose-5-phosphate synthase (EC 2.2.1.7). Genes: dxs (DKM44_11185, A0A2Z3JW39)
  D-glyceraldehyde 3-phosphate + pyruvate + H(+) = 1-deoxy-D-xylulose 5-phosphate + CO2 [RHEA:12605]

Pathway: 1-deoxy-D-xylulose 5-phosphate biosynthesis (metabolic intermediate biosynthesis) in Deinococcus irradiatisoli.
